Organism: Prasinoderma coloniale
Source: MapMan bin assignment (PLAZA 5.0)

Genes assigned to this bin (1):
- PRCOL_00005861

MapMan bin: Protein biosynthesis > mRNA quality control > NMD Nonsense-Mediated Decay > co-effector protein (UPF2)
Identifier: 17.3.2.4
Parent bin: Protein biosynthesis > mRNA quality control > NMD Nonsense-Mediated Decay
